CTP biosynthesis via salvage pathway in Grimontia hollisae CIP 101886

Class: Pyrimidine metabolism. Proteins placed by automatic annotation (unreviewed entries).

Sub-pathway: CTP from cytidine
Step 1 of 3: uridine/cytidine kinase (EC 2.7.1.48). Genes: udk (VHA_001470, D0I6V1)
  uridine + ATP = UMP + ADP + H(+) [RHEA:16825]
  cytidine + ATP = CMP + ADP + H(+) [RHEA:24674]
